# Galactose metabolism - Sander vitreus (walleye)
KEGG pathway svit00052
Organism: Sander vitreus (walleye) (Eukaryotes > Animals > Fishes > other Teleostei)
Genes are placed on KEGG's reference pathway by orthology. The organism may not use every step.
Only part of this genome's gene assignments is listed here.
Class: Metabolism > Carbohydrate metabolism

Galactose degradation, Leloir pathway, galactose => alpha-D-glucose-1P (module M00632, partly present):
Step 1: D-Galactose <=> alpha-D-Galactose (R10619, EC 5.1.3.3). Catalysed by aldose 1-epimerase: galm (144532416).
Step 2: alpha-D-Galactose => alpha-D-Galactose 1-phosphate. Reaction R01092.
Step 3: alpha-D-Galactose 1-phosphate + UDP-glucose <=> UDP-alpha-D-galactose + D-Glucose 1-phosphate. Reaction R00955.
Step 4: UDP-alpha-D-galactose <=> UDP-glucose. UDP-glucose <=> UDP-alpha-D-galactose (R00291, EC 5.1.3.2). Catalysed by UDP-glucose 4-epimerase: gale (144535465).

Further reactions:
- D-Galactose <=> Galactitol. D-Galactose + NADH + H+ <=> Galactitol + NAD+ (R01093, EC 1.1.1.21). Catalysed by aldehyde reductase: 144537735.
- D-Tagatose 6-phosphate <=> D-Tagatose 1,6-bisphosphate. D-Tagatose 6-phosphate + ATP <=> D-Tagatose 1,6-bisphosphate + ADP (R03236, EC 2.7.1.11). Catalysed by 6-phosphofructokinase 1: pfkmb (144516775), pfkma (144520840), pfkla (144525160), 144526132, 144536847.
- D-Tagatose 6-phosphate <=> D-Tagatose 1,6-bisphosphate. CTP + D-Tagatose 6-phosphate <=> CDP + D-Tagatose 1,6-bisphosphate (R03237, EC 2.7.1.11). Catalysed by 6-phosphofructokinase 1: pfkmb, pfkma, pfkla, 144526132, 144536847.
- D-Tagatose 6-phosphate <=> D-Tagatose 1,6-bisphosphate. UTP + D-Tagatose 6-phosphate <=> UDP + D-Tagatose 1,6-bisphosphate (R03238, EC 2.7.1.11). Catalysed by 6-phosphofructokinase 1: pfkmb, pfkma, pfkla, 144526132, 144536847.
- D-Tagatose 6-phosphate <=> D-Tagatose 1,6-bisphosphate. ITP + D-Tagatose 6-phosphate <=> IDP + D-Tagatose 1,6-bisphosphate (R03239, EC 2.7.1.11). Catalysed by 6-phosphofructokinase 1: pfkmb, pfkma, pfkla, 144526132, 144536847.
- D-Galactose <=> Galactitol. D-Galactose + NADPH + H+ <=> Galactitol + NADP+ (R01095, EC 1.1.1.21). Catalysed by aldehyde reductase: 144537735.
- UDP-alpha-D-galactose => Lactose. UDP-alpha-D-galactose + D-Glucose <=> UDP + Lactose (R00503, EC 2.4.1.22). Catalysed by beta-1,4-galactosyltransferase 2: b4galt2 (144526469).
- Lactose => alpha-D-Glucose + D-Galactose. Lactose + H2O <=> alpha-D-Glucose + D-Galactose (R01678, EC 3.2.1.108, 3.2.1.23). Catalysed by lactase-phlorizin hydrolase: 144525800; beta-galactosidase: glb1 (144524853).
- alpha-D-Glucose <=> alpha-D-Glucose 6-phosphate. ATP + alpha-D-Glucose <=> ADP + alpha-D-Glucose 6-phosphate (R01786, EC 2.7.1.2). Catalysed by glucokinase: gck (144517662).
- alpha-D-Glucose 6-phosphate <=> alpha-D-Glucose. alpha-D-Glucose 6-phosphate + H2O <=> alpha-D-Glucose + Orthophosphate (R01788, EC 3.1.3.9). Catalysed by glucose-6-phosphatase: g6pc1a.2 (144536226), g6pc1a.1 (144536228), g6pc3 (144536285).
- alpha-D-Galactosyl-(1->3)-1D-myo-inositol <=> D-Galactose + myo-Inositol. alpha-D-Galactosyl-(1->3)-1D-myo-inositol + H2O <=> myo-Inositol + D-Galactose (R01194, EC 3.2.1.22). Catalysed by alpha-galactosidase: gla (144524179).
- Raffinose => Sucrose. Raffinose + H2O <=> D-Galactose + Sucrose (R01103, EC 3.2.1.22). Catalysed by alpha-galactosidase: gla.
- Sucrose => D-Glucose + D-Fructose. Sucrose + H2O <=> D-Fructose + D-Glucose (R00801, EC 3.2.1.20). Catalysed by lysosomal alpha-glucosidase: gaa2 (144533944); neutral alpha-glucosidase C: ganc (144535161).
- Melibiose => D-Galactose + D-Glucose. Melibiose + H2O <=> D-Galactose + D-Glucose (R01101, EC 3.2.1.22). Catalysed by alpha-galactosidase: gla.
- Stachyose => D-Galactose + Raffinose. Stachyose + H2O <=> Raffinose + D-Galactose (R03634, EC 3.2.1.22). Catalysed by alpha-galactosidase: gla.
- D-Gal alpha 1->6D-Gal alpha 1->6D-Glucose => Melibiose + D-Galactose. D-Gal alpha 1->6D-Gal alpha 1->6D-Glucose + H2O <=> D-Galactose + Melibiose (R05549, EC 3.2.1.22). Catalysed by alpha-galactosidase: gla.
- D-Glucose 1-phosphate <=> alpha-D-Glucose 6-phosphate (R00959, EC 5.4.2.2). Catalysed by phosphoglucomutase: pgm1 (144523159), 144526444.
- 3-beta-D-Galactosyl-sn-glycerol <=> Glycerol + D-Galactose. 3-beta-D-Galactosyl-sn-glycerol + H2O <=> D-Galactose + Glycerol (R01104, EC 3.2.1.22). Catalysed by alpha-galactosidase: gla.
- Epimelibiose <=> D-Mannose + D-Galactose. Epimelibiose + H2O <=> D-Mannose + D-Galactose (R01329, EC 3.2.1.22). Catalysed by alpha-galactosidase: gla.
- Melibiitol <=> D-Sorbitol + D-Galactose. Melibiitol + H2O <=> D-Sorbitol + D-Galactose (R02926, EC 3.2.1.22). Catalysed by alpha-galactosidase: gla.
